maker-scaffold593-augustus-gene-0.17 targets
Eragrostis tef, PlantRegMap

Method: promoter motif matches that lie in conserved elements or pass the FunTFBS conservation filter

Targets with a functional binding site (FunTFBS) (29):
augustus_masked-scaffold1208-abinit-gene-1.3 augustus_masked-scaffold2215-abinit-gene-0.3 augustus_masked-scaffold538-abinit-gene-0.1 maker-scaffold1098-augustus-gene-2.45 maker-scaffold1367-augustus-gene-0.14 maker-scaffold13964-augustus-gene-0.12 maker-scaffold1402-snap-gene-0.50 maker-scaffold1527-snap-gene-0.19 maker-scaffold1662-snap-gene-0.40 maker-scaffold1697-augustus-gene-2.39 maker-scaffold1906-snap-gene-0.33 maker-scaffold2156-snap-gene-1.46 maker-scaffold2706-augustus-gene-1.28 maker-scaffold2816-augustus-gene-0.39 maker-scaffold3150-augustus-gene-0.23 maker-scaffold3261-snap-gene-0.13 maker-scaffold36-augustus-gene-0.38 maker-scaffold4264-augustus-gene-1.24 maker-scaffold4380-augustus-gene-0.33 maker-scaffold4392-snap-gene-1.19 maker-scaffold4945-snap-gene-0.62 maker-scaffold556-augustus-gene-0.34 maker-scaffold5730-augustus-gene-0.36 maker-scaffold6153-augustus-gene-0.36 maker-scaffold6217-snap-gene-0.25
maker-scaffold7073-snap-gene-0.34 maker-scaffold747-augustus-gene-0.34 maker-scaffold839-augustus-gene-0.40 maker-scaffold944-augustus-gene-0.14

Targets with a motif in a conserved element (55):
augustus_masked-scaffold141-abinit-gene-1.5, augustus_masked-scaffold1690-abinit-gene-0.3, augustus_masked-scaffold1734-abinit-gene-0.7, augustus_masked-scaffold18-abinit-gene-0.5, augustus_masked-scaffold18-abinit-gene-0.6, augustus_masked-scaffold481-abinit-gene-0.11, augustus_masked-scaffold7686-abinit-gene-1.5, maker-scaffold10080-snap-gene-0.48, maker-scaffold10440-augustus-gene-0.8, maker-scaffold111-snap-gene-0.32, maker-scaffold1147-snap-gene-1.22, maker-scaffold1149-snap-gene-0.12, maker-scaffold131-snap-gene-0.29, maker-scaffold1363-snap-gene-0.45, maker-scaffold15-augustus-gene-0.38, maker-scaffold1587-snap-gene-0.30, maker-scaffold1721-snap-gene-0.9, maker-scaffold1732-augustus-gene-0.40, maker-scaffold1825-snap-gene-1.28, maker-scaffold1876-snap-gene-1.13, maker-scaffold19-snap-gene-1.23, maker-scaffold2031-augustus-gene-0.36, maker-scaffold2052-augustus-gene-0.32, maker-scaffold237-augustus-gene-1.9, maker-scaffold2566-snap-gene-1.65,
maker-scaffold2600-augustus-gene-0.27, maker-scaffold301-snap-gene-0.33, maker-scaffold3062-augustus-gene-0.24, maker-scaffold3130-augustus-gene-0.25, maker-scaffold3389-augustus-gene-0.23, maker-scaffold3763-augustus-gene-0.22, maker-scaffold3836-snap-gene-0.5, maker-scaffold4122-snap-gene-1.41, maker-scaffold4264-snap-gene-1.36, maker-scaffold4284-augustus-gene-0.18, maker-scaffold4297-augustus-gene-0.31, maker-scaffold4369-augustus-gene-0.28, maker-scaffold471-snap-gene-1.7, maker-scaffold5995-augustus-gene-1.36, maker-scaffold6897-snap-gene-0.46, maker-scaffold7292-augustus-gene-0.31, maker-scaffold762-augustus-gene-1.34, maker-scaffold763-augustus-gene-0.27, maker-scaffold8012-snap-gene-0.32, maker-scaffold8183-snap-gene-0.13, maker-scaffold82-snap-gene-2.41, maker-scaffold832-snap-gene-1.24, maker-scaffold8418-augustus-gene-0.19, maker-scaffold883-snap-gene-0.23, maker-scaffold972-augustus-gene-1.20,
maker-scaffold9768-augustus-gene-0.32, snap_masked-scaffold1363-abinit-gene-0.28, snap_masked-scaffold2828-abinit-gene-0.24, snap_masked-scaffold5609-abinit-gene-1.31, snap_masked-scaffold6472-abinit-gene-1.26
